# RNA degradation - Methylacidiphilum infernorum
KEGG pathway min03018
Organism: Methylacidiphilum infernorum (Prokaryotes > Bacteria > Verrucomicrobiota > Methylacidiphilum)
Genes are placed on KEGG's reference pathway by orthology. The organism may not use every step.
Class: Genetic Information Processing > Folding, sorting and degradation

The correct processing, quality control and turnover of cellular RNA molecules are critical to many aspects in the expression of genetic information. In eukaryotes, two major pathways of mRNA decay exist and both pathways are initiated by poly(A) shortening of the mRNA. In the 5' to 3' pathway, this is followed by decapping which then permits the 5' to 3' exonucleolytic degradation of transcripts. In the 3' to 5' pathway, the exosome, a large multisubunit complex, plays a key role. The exosome exists in archaeal cells, too. In bacteria, endoribonuclease E, a key enzyme involved in RNA decay and processing, organizes a protein complex called degradosome. RNase E or R interacts with the phosphate-dependent exoribonuclease polynucleotide phosphorylase, DEAD-box helicases, and additional factors in the RNA-degrading complex.

Genes
- eno (Minf_0312): Enolase [K01689; EC 4.2.1.11]
- pnp (Minf_2124): Polyribonucleotide nucleotidyltransferase (polynucleotide phosphorylase) [K00962; EC 2.7.7.8]
- rho (Minf_0446): Transcriptional terminator Rho [K03628]
- dnaK (Minf_2178): Chaperone DnaK (HSP70) [K04043]
- groL (Minf_2176): Chaperonin GroEL (HSP60 family) [K04077; EC 5.6.1.7]
- ppk (Minf_1437): Polyphosphate kinase [K00937; EC 2.7.4.1]
- pcnB (Minf_2172): tRNA nucleotidyltransferase/poly(A) polymerase [K00974; EC 2.7.7.72, 3.1.3.-, 3.1.4.-]
